One subsystem of EMBL GEMs Peptoclostridium acidaminophilum DSM 3953, a genome-scale metabolic model of Peptoclostridium acidaminophilum DSM 3953: 91 reactions and 43 genes.
The model file names no subsystems; reactions are grouped by the subsystem or pathway that their identifiers have in BiGG, VMH, KEGG or MetaCyc, so a group may be only a fragment of its pathway.

reaction | equation | compartment | EC | gene rule | PMID
Adenylate kinase | AMP + ATP <=> 2 ADP | cytosol | 2.7.4.3 | WP_025434555.1 | -
Adentylate kinase (GTP) | AMP + GTP <=> ADP + GDP | cytosol | 2.7.4.4 | WP_025434555.1 | -
Adenylate cyclase | ATP => CAMP + Diphosphate | cytosol | 4.6.1.1 | WP_025435144.1 | -
3',5'-cyclic-nucleotide phosphodiesterase | CAMP + H2O => AMP + H+ | cytosol | 3.1.4.53 | WP_084481268.1 | -
ATP amine hydrolysis (spontaneous) | ATP + H+ + H2O => ITP + Ammonium | cytosol | 3.5.4.18 | none (spontaneous) | -
Adentylate kinase (ITP) | AMP + ITP <=> ADP + IDP | cytosol | - | WP_025434555.1 | -
Nucleoside-triphosphatase (ITP) | H2O + ITP => H+ + IDP + Phosphate | cytosol | 3.6.1.5 | WP_025435744.1 or WP_025436800.1 | -
Nucleoside triphosphate pyrophosphorylase (itp) | H2O + ITP => H+ + IMP + Diphosphate | cytosol | 3.6.1.8 | WP_025434597.1 or WP_038602612.1 | -
5'-nucleotidase (IMP) | H2O + IMP => Inosine + Phosphate | cytosol | 3.1.3.5 | WP_025435551.1 | -
Inosine hydrolase | H2O + Inosine => Hypoxanthine + D-Ribose | cytosol | 3.2.2.8 | WP_025437027.1 | -
Hypoxanthine dehydrogenase | H2O + Hypoxanthine + Nicotinamide adenine dinucleotide => H+ + Nicotinamide adenine dinucleotide - reduced + Xanthine | cytosol | 1.17.1.4 | WP_025437061.1 or WP_025437064.1 or WP_025437067.1 | -
Purine-nucleoside phosphorylase (Xanthosine) | Phosphate + Xanthosine <=> Alpha-D-Ribose 1-phosphate + Xanthine | cytosol | 2.4.2.1 | WP_038601951.1 | -
Purine-nucleoside phosphorylase (Adenosine) | Adenosine + Phosphate <=> Adenine + Alpha-D-Ribose 1-phosphate | cytosol | 2.4.2.1 | WP_038601951.1 | -
Adenine deaminase | Adenine + H+ + H2O => Hypoxanthine + Ammonium | cytosol | 3.5.4.2 | WP_025436363.1 | -
Hypoxanthine phosphoribosyltransferase (Hypoxanthine) | Hypoxanthine + 5-Phospho-alpha-D-ribose 1-diphosphate => IMP + Diphosphate | cytosol | 2.4.2.8 | WP_025435310.1 or WP_025435867.1 or WP_051489054.1 | -
Purine-nucleoside phosphorylase (Inosine) | Inosine + Phosphate <=> Hypoxanthine + Alpha-D-Ribose 1-phosphate | cytosol | 2.4.2.15 | WP_038601951.1 | -
Purine-nucleoside phosphorylase (Deoxyinosine) | Deoxyinosine + Phosphate <=> 2-Deoxy-D-ribose 1-phosphate + Hypoxanthine | cytosol | 2.4.2.4 | WP_038601951.1 | -
Deoxyuridine phosphorylase | Deoxyuridine + Phosphate <=> 2-Deoxy-D-ribose 1-phosphate + Uracil | cytosol | 2.4.2.4 | WP_025435834.1 or WP_038601951.1 | -
Purine-nucleoside phosphorylase (Deoxyadenosine) | Deoxyadenosine + Phosphate <=> 2-Deoxy-D-ribose 1-phosphate + Adenine | cytosol | 2.4.2.1 | WP_038601951.1 | -
Purine-nucleoside phosphorylase (Deoxyguanosine) | Deoxyguanosine + Phosphate <=> 2-Deoxy-D-ribose 1-phosphate + Guanine | cytosol | 2.4.2.4 | WP_038601951.1 | -
Thymidine phosphorylase | Phosphate + Thymidine <=> 2-Deoxy-D-ribose 1-phosphate + Thymine | cytosol | 2.4.2.4 | WP_025435834.1 | -
Guanine deaminase | Guanine + H+ + H2O => Ammonium + Xanthine | cytosol | 3.5.4.3 | WP_038602081.1 | -
Xanthine dehydrogenase | H2O + Nicotinamide adenine dinucleotide + Xanthine => H+ + Nicotinamide adenine dinucleotide - reduced + Urate | cytosol | 1.17.1.4 | WP_025437061.1 or WP_025437064.1 or WP_025437067.1 | -
Xanthine phosphoribosyltransferase | 5-Phospho-alpha-D-ribose 1-diphosphate + Xanthine => Diphosphate + Xanthosine 5'-phosphate | cytosol | 2.4.2.8 | WP_025435825.1 or WP_051489054.1 | -
5'-nucleotidase (XMP) | H2O + Xanthosine 5'-phosphate => Phosphate + Xanthosine | cytosol | 3.1.3.5 | WP_025435551.1 | -
Guanine phosphoribosyltransferase | Guanine + 5-Phospho-alpha-D-ribose 1-diphosphate => GMP + Diphosphate | cytosol | 2.4.2.8 | WP_025435286.1 or WP_025435310.1 or WP_025435867.1 | -
Guanylate kinase (GMP:ATP) | ATP + GMP <=> ADP + GDP | cytosol | 2.7.4.8 | WP_025435756.1 | -
5'-nucleotidase (GMP) | GMP + H2O => Guanosine + Phosphate | cytosol | 3.1.3.5 | WP_025435551.1 | -
Purine-nucleoside phosphorylase (Guanosine) | Guanosine + Phosphate <=> Guanine + Alpha-D-Ribose 1-phosphate | cytosol | 2.4.2.15 | WP_038601951.1 | -
Pyrimidine-nucleoside phosphorylase (uracil) | Phosphate + Uridine <=> Alpha-D-Ribose 1-phosphate + Uracil | cytosol | 2.4.2.3 | WP_025435834.1 | -
Dihydrouracil dehydrogenase (NAD) | 5,6-dihydrouracil + Nicotinamide adenine dinucleotide <=> H+ + Nicotinamide adenine dinucleotide - reduced + Uracil | cytosol | 1.3.1.1 | - | -
Uracil phosphoribosyltransferase | 5-Phospho-alpha-D-ribose 1-diphosphate + Uracil => Diphosphate + UMP | cytosol | 2.4.2.9 | WP_025434721.1 or WP_025435761.1 | -
5'-nucleotidase (UMP) | H2O + UMP => Phosphate + Uridine | cytosol | 3.1.3.5 | WP_025435551.1 | -
Uridine kinase  ATPUridine | ATP + Uridine => ADP + H+ + UMP | cytosol | 2.7.1.48 | WP_025435180.1 | -
UMP kinase | ATP + UMP <=> ADP + UDP | cytosol | 2.7.4.4 | WP_025435614.1 or WP_025435656.1 | -
Uridine kinase (GTP:Uridine) | GTP + Uridine => GDP + H+ + UMP | cytosol | 2.7.1.48 | WP_025435180.1 | -
Adenine phosphoribosyltransferase | Adenine + 5-Phospho-alpha-D-ribose 1-diphosphate => AMP + Diphosphate | cytosol | 2.4.2.8 | WP_025435286.1 or WP_051489054.1 | -
Cytidylate kinase (CMP) | ATP + CMP <=> ADP + CDP | cytosol | 2.7.4.25 | WP_025435656.1 | -
Nucleoside-diphosphate kinase (ATP:CDP) | ATP + CDP <=> ADP + CTP | cytosol | 2.7.4.6 | WP_025435710.1 | -
Nucleoside-triphosphatase (CTP) | CTP + H2O => CDP + H+ + Phosphate | cytosol | 3.6.1.5 | WP_025435744.1 or WP_025436800.1 | -
Ribonucleoside-diphosphate reductase (CDP) | CDP + Reduced thioredoxin => DCDP + H2O + Oxidized thioredoxin | cytosol | 1.17.4.1 | WP_025434639.1 | -
Cytidylate kinase (dCMP) | ATP + DCMP <=> ADP + DCDP | cytosol | 2.7.4.25 | WP_025435656.1 | -
Nucleoside-diphosphate kinase (ATP:dCDP) | ATP + DCDP <=> ADP + DCTP | cytosol | 2.7.4.6 | WP_025435710.1 | -
Nucleoside triphosphate pyrophosphorylase (dctp) | DCTP + H2O => DCMP + H+ + Diphosphate | cytosol | 3.6.1.65 | WP_025434597.1 | -
5'-nucleotidase (dCMP) | DCMP + H2O => Deoxycytidine + Phosphate | cytosol | 3.1.3.89 | WP_025435551.1 | -
Deoxycytidine deaminase | Deoxycytidine + H+ + H2O => Deoxyuridine + Ammonium | cytosol | 3.5.4.5 | WP_025435706.1 | -
Nucleoside triphosphate pyrophosphorylase (ctp) | CTP + H2O => CMP + H+ + Diphosphate | cytosol | 3.6.1.8 | WP_025434597.1 | -
Ribonucleoside triphosphate reductase  CTP | CTP + Reduced thioredoxin => DCTP + H2O + Oxidized thioredoxin | cytosol | 1.17.4.2 | WP_025436033.1 | -
Diguanylate cyclase | 2 GTP => 2 Diphosphate + Cyclic diguanosine monophosphate | cytosol | - | WP_025435332.1 or WP_025436058.1 or WP_025436740.1 or WP_025436914.1 or WP_025437104.1 or WP_084481082.1 or WP_084481148.1 | -
GTP amine hydrolysis (spontaneous) | GTP + H+ + H2O => Ammonium + XTP | cytosol | - | none (spontaneous) | -
Nucleoside triphosphate pyrophosphorylase (xtp) | H2O + XTP => H+ + Diphosphate + Xanthosine 5'-phosphate | cytosol | 3.6.1.66 | WP_038602612.1 | -
Linear diguanylate phosphodiesterase | H2O + 5-Phosphoguanylyl(3->5)guanosine => 2 GMP + H+ | cytosol | - | - | -
Nucleoside-diphosphate kinase (ATP:GDP) | ATP + GDP <=> ADP + GTP | cytosol | 2.7.4.6 | WP_025435710.1 | -
Nucleoside-diphosphate kinase (ATP:UDP) | ATP + UDP <=> ADP + UTP | cytosol | 2.7.4.6 | WP_025435710.1 | -
Nucleoside triphosphate pyrophosphorylase (utp) | H2O + UTP => H+ + Diphosphate + UMP | cytosol | 3.6.1.8 | WP_025434597.1 | -
Ribonucleoside triphosphate reductase  UTP | Reduced thioredoxin + UTP => DUTP + H2O + Oxidized thioredoxin | cytosol | 1.17.4.2 | WP_025436033.1 | -
DUTP diphosphatase | DUTP + H2O => DUMP + H+ + Diphosphate | cytosol | 3.6.1.23 | WP_038601582.1 | -
5'-nucleotidase (dUMP) | DUMP + H2O => Deoxyuridine + Phosphate | cytosol | 3.1.3.89 | WP_025435551.1 | -
Thymidylate synthase | DUMP + 5,10-Methylenetetrahydrofolate => 7,8-Dihydrofolate + DTMP | cytosol | 2.1.1.45 | WP_025434516.1 | -
DTMP kinase | ATP + DTMP <=> ADP + DTDP | cytosol | 2.7.4.9 | WP_025434571.1 | -
Nucleoside-diphosphate kinase (ATP:dTDP) | ATP + DTDP <=> ADP + DTTP | cytosol | 2.7.4.6 | WP_025435710.1 | -
Nucleoside triphosphate pyrophosphorylase (dttp) | DTTP + H2O => DTMP + H+ + Diphosphate | cytosol | 3.6.1.19 | WP_025434597.1 | -
5'-nucleotidase (dTMP) | DTMP + H2O => Phosphate + Thymidine | cytosol | 3.1.3.89 | WP_025435551.1 | -
Uridylate kinase (dUMP) | ATP + DUMP <=> ADP + DUDP | cytosol | 2.7.4.9 | WP_025435614.1 or WP_025435656.1 | -
Nucleoside-diphosphate kinase (ATP:dUDP) | ATP + DUDP <=> ADP + DUTP | cytosol | 2.7.4.6 | WP_025435710.1 | -
Nicotinate-nucleotide adenylyltransferase | ATP + H+ + Nicotinate D-ribonucleotide <=> Deamino-NAD+ + Diphosphate | cytosol | 2.7.7.18 | WP_025435465.1 | -
5'-nucleotidase (CMP) | CMP + H2O => Cytidine + Phosphate | cytosol | 3.1.3.91 | WP_025435551.1 | -
Cytidine deaminase | Cytidine + H+ + H2O => Ammonium + Uridine | cytosol | 3.5.4.5 | WP_025435706.1 | -
Cytidine kinase (GTP) | Cytidine + GTP => CMP + GDP + H+ | cytosol | 2.7.1.48 | WP_025435180.1 | -
5'-nucleotidase (AMP) | AMP + H2O => Adenosine + Phosphate | cytosol | 3.1.3.5 | WP_025435551.1 | -
Adenosine kinase | Adenosine + ATP => ADP + AMP + H+ | cytosol | 2.7.1.74 | WP_025434555.1 | -
Nucleoside-triphosphatase (GTP) | GTP + H2O => GDP + H+ + Phosphate | cytosol | 3.6.5.6 | WP_025435744.1 or WP_025436800.1 | -
Nucleoside triphosphate pyrophosphorylase (gtp) | GTP + H2O => GMP + H+ + Diphosphate | cytosol | 3.6.1.8 | WP_025434597.1 | -
Nucleoside triphosphate pyrophosphorylase (atp) | ATP + H2O => AMP + H+ + Diphosphate | cytosol | 3.6.1.8 | WP_025434597.1 | -
Ribonucleoside-diphosphate reductase (ADP) | ADP + Reduced thioredoxin => DADP + H2O + Oxidized thioredoxin | cytosol | 1.17.4.1 | WP_025434639.1 | -
Deoxyadenylate kinase | ATP + DAMP <=> ADP + DADP | cytosol | 2.7.4.3 | WP_025434555.1 or WP_084481206.1 | -
Nucleoside-diphosphate kinase (ATP:dADP) | ATP + DADP <=> ADP + DATP | cytosol | 2.7.4.6 | WP_025435710.1 | -
DATP amine hydrolysis (spontaneous) | DATP + H+ + H2O => DITP + Ammonium | cytosol | - | none (spontaneous) | -
Nucleoside triphosphate pyrophosphorylase (ditp) | DITP + H2O => DIMP + H+ + Diphosphate | cytosol | 3.6.1.66 | WP_025434597.1 or WP_038602612.1 | -
5'-nucleotidase (dIMP) | DIMP + H2O => Deoxyinosine + Phosphate | cytosol | - | - | -
Nucleoside triphosphate pyrophosphorylase (datp) | DATP + H2O => DAMP + H+ + Diphosphate | cytosol | 3.6.1.19 | WP_025434597.1 | -
5'-nucleotidase (dAMP) | DAMP + H2O => Deoxyadenosine + Phosphate | cytosol | 3.1.3.89 | WP_025435551.1 | -
Ribonucleoside-diphosphate reductase (GDP) | GDP + Reduced thioredoxin => DGDP + H2O + Oxidized thioredoxin | cytosol | 1.17.4.1 | WP_025434639.1 | -
Deoxyguanylate kinase (dGMP:ATP) | ATP + DGMP <=> ADP + DGDP | cytosol | 2.7.4.8 | WP_025435756.1 | -
Nucleoside-diphosphate kinase (ATP:dGDP) | ATP + DGDP <=> ADP + DGTP | cytosol | 2.7.4.6 | WP_025435710.1 | -
Nucleoside triphosphate pyrophosphorylase (dgtp) | DGTP + H2O => DGMP + H+ + Diphosphate | cytosol | 3.6.1.19 | WP_025434597.1 | -
5'-nucleotidase (dGMP) | DGMP + H2O => Deoxyguanosine + Phosphate | cytosol | 3.1.3.89 | WP_025435551.1 | -
Ribonucleoside-diphosphate reductase (UDP) | Reduced thioredoxin + UDP => DUDP + H2O + Oxidized thioredoxin | cytosol | 1.17.4.1 | WP_025434639.1 | -
Ribonucleoside-diphosphate reductase (UDP) (glutaredoxin) | Glutaredoxin (reduced) + UDP => DUDP + Glutaredoxin (oxidized) + H2O | cytosol | - | - | -
Ribonucleoside triphosphate reductase  ATP | ATP + Reduced thioredoxin => DATP + H2O + Oxidized thioredoxin | cytosol | 1.17.4.2 | WP_025436033.1 | -
Ribonucleoside triphosphate reductase  GTP | GTP + Reduced thioredoxin => DGTP + H2O + Oxidized thioredoxin | cytosol | 1.17.4.2 | WP_025436033.1 | -

Subsystem: Nucleotide Salvage Pathway